One subsystem of EMBL GEMs Atopostipes suicloacalis DSM 15692, a genome-scale metabolic model of Atopostipes suicloacalis DSM 15692: 11 reactions and 7 genes.
The model file names no subsystems; reactions are grouped by the subsystem or pathway that their identifiers have in BiGG, VMH, KEGG or MetaCyc, so a group may be only a fragment of its pathway.

1. Acetate kinase, EC 2.7.2.15
   Acetate + ATP <-> Acetyl phosphate + ADP  (cytosol)
   Genes: WP_073295358.1

2. Phosphotransacetylase, EC 2.3.1.8
   Acetyl-CoA + Phosphate <-> Acetyl phosphate + Coenzyme A  (cytosol)
   Genes: WP_073296734.1

3. D-Lactaldehyde NAD+ oxidoreductase (glutathione-formylating)
   Reduced glutathione + D-Lactaldehyde + Nicotinamide adenine dinucleotide <-> H+ + (R)-S-Lactoylglutathione + Nicotinamide adenine dinucleotide - reduced  (cytosol)

4. D-lactate dehydrogenase, EC 1.1.1.28
   D-Lactate + Nicotinamide adenine dinucleotide <-> H+ + Nicotinamide adenine dinucleotide - reduced + Pyruvate  (cytosol)
   Genes: WP_073297131.1

5. Pyruvate formate lyase, EC 2.3.1.54
   Coenzyme A + Pyruvate -> Acetyl-CoA + Formate  (cytosol)
   Genes: WP_073297705.1

6. Acetaldehyde dehydrogenase (acetylating), EC 1.2.1.10
   Acetaldehyde + Coenzyme A + Nicotinamide adenine dinucleotide <-> Acetyl-CoA + H+ + Nicotinamide adenine dinucleotide - reduced  (cytosol)
   Genes: WP_073298307.1

7. Succinyl-CoA:acetate CoA transferase, EC 2.8.3.18
   Acetate + Succinyl-CoA <-> Acetyl-CoA + Succinate  (cytosol)

8. Pyruvate Oxidase (2)
   H+ + H2O + 1.5 O2 + Phosphate + Pyruvate -> Acetyl phosphate + CO2 + 2 Hydrogen peroxide  (cytosol)
   Genes: WP_073298611.1

9. Pyruvate decarboxylase, EC 4.1.1.1
   H+ + Pyruvate -> Acetaldehyde + CO2  (cytosol)

10. Oxaloacetate decarboxylase, EC 4.1.1.3
   H+ + Oxaloacetate -> CO2 + Pyruvate  (cytosol)
   Genes: WP_073296832.1

11. Oxaloacetate decarboxylase sodium pump
   H+ [cytosol] + 2 Sodium [cytosol] + Oxaloacetate [cytosol] -> CO2 [cytosol] + Pyruvate [cytosol] + 2 Sodium [periplasm]

Genes: WP_073298307.1, WP_073295358.1, WP_073297131.1, WP_073296832.1, WP_073297705.1, WP_073298611.1, WP_073296734.1

Subsystem: Pyruvate metabolism